Organism: Rhodothermus profundi. Proteins placed by automatic annotation (unreviewed entries).

Sub-pathway: menaquinol from 1,4-dihydroxy-2-naphthoate
Step 1 of 2: 1,4-dihydroxy-2-naphthoate polyprenyltransferase (EC 2.5.1.74). Genes: menA (SAMN04488087_0488, A0A1M6Q760)
  an all-trans-polyprenyl diphosphate + 1,4-dihydroxy-2-naphthoate + H(+) = a 2-demethylmenaquinol + CO2 + diphosphate [RHEA:26478]
Step 2 of 2: demethylmenaquinone methyltransferase (EC 2.1.1.163). Genes: menG (SAMN04488087_2006, A0A1M6VEQ0)
  a 2-demethylmenaquinol + S-adenosyl-L-methionine = a menaquinol + S-adenosyl-L-homocysteine + H(+) [RHEA:42640]

Not placed at a step:
Member: o-succinylbenzoate synthase (EC 4.2.1.113). Genes: menC (SAMN04488087_0487, A0A1M6Q6T5)
  (1R,6R)-6-hydroxy-2-succinyl-cyclohexa-2,4-diene-1-carboxylate = 2-succinylbenzoate + H2O [RHEA:10196]
Member: isochorismate synthase (EC 5.4.4.2). Genes: menF (SAMN04488087_0495, A0A1M6Q7Q4)
  chorismate = isochorismate [RHEA:18985]
Member: 2-succinyl-5-enolpyruvyl-6-hydroxy-3-cyclohexene-1-carboxylic-acid synthase (EC 2.2.1.9). Genes: menD (SAMN04488087_0494, A0A1M6Q7C3)
  isochorismate + 2-oxoglutarate + H(+) = 5-enolpyruvoyl-6-hydroxy-2-succinyl-cyclohex-3-ene-1-carboxylate + CO2 [RHEA:25593]
Member: 1,4-dihydroxy-2-naphthoyl-CoA synthase (EC 4.1.3.36). Genes: menB (SAMN04488087_2265, A0A1M6WBF3)
  2-succinylbenzoyl-CoA + H(+) = 1,4-dihydroxy-2-naphthoyl-CoA + H2O [RHEA:26562]
Other members. Genes: SAMN04488087_0245 (A0A1M6PMJ6)

Pathway: menaquinone biosynthesis (quinol/quinone metabolism) in Rhodothermus profundi.
